# Carbohydrate metabolism > gluconeogenesis > pyruvate orthophosphate dikinase activity > regulatory pyruvate orthophosphate dikinase kinase

Organism: Fragaria vesca
Source: MapMan bin assignment (PLAZA 5.0)

Genes assigned to this bin (1):
- FvH4_3g02680

Identifier: 3.10.2.2
Parent bin: Carbohydrate metabolism > gluconeogenesis > pyruvate orthophosphate dikinase activity
